L-histidine biosynthesis in Arthrobacter wenxiniae

Class: Amino-acid biosynthesis. Proteins placed by automatic annotation (unreviewed entries).

Sub-pathway: L-histidine from 5-phospho-alpha-D-ribose 1-diphosphate
Step 1 of 9: ATP phosphoribosyltransferase (EC 2.4.2.17). Genes: hisG (G6034_09465, A0A7Y7IGM4)
  1-(5-phospho-beta-D-ribosyl)-ATP + diphosphate = 5-phospho-alpha-D-ribose 1-diphosphate + ATP [RHEA:18473]
Step 2 of 9: phosphoribosyl-ATP diphosphatase (EC 3.6.1.31). Genes: hisE (G6034_09460, A0A7Y7IGL7)
  1-(5-phospho-beta-D-ribosyl)-ATP + H2O = 1-(5-phospho-beta-D-ribosyl)-5'-AMP + diphosphate + H(+) [RHEA:22828]
Step 3 of 9: phosphoribosyl-AMP cyclohydrolase (EC 3.5.4.19); phosphoribosyl-ATP diphosphatase (EC 3.6.1.31). Genes: hisI (G6034_09480, A0A7Y7LZM6)
  1-(5-phospho-beta-D-ribosyl)-5'-AMP + H2O = 1-(5-phospho-beta-D-ribosyl)-5-[(5-phospho-beta-D-ribosylamino)methylideneamino]imidazole-4-carboxamide [RHEA:20049]
  1-(5-phospho-beta-D-ribosyl)-ATP + H2O = 1-(5-phospho-beta-D-ribosyl)-5'-AMP + diphosphate + H(+) [RHEA:22828]
Step 4 of 9: 1-(5-phosphoribosyl)-5-[(5-phosphoribosylamino)methylideneamino]imidazole-4-carboxamide isomerase (EC 5.3.1.16). Genes: priA (G6034_09940, A0A7Y7IGT6)
  1-(5-phospho-beta-D-ribosyl)-5-[(5-phospho-beta-D-ribosylamino)methylideneamino]imidazole-4-carboxamide = 5-[(5-phospho-1-deoxy-D-ribulos-1-ylimino)methylamino]-1-(5-phospho-beta-D-ribosyl)imidazole-4-carboxamide [RHEA:15469]
Step 5 of 9: imidazole glycerol-phosphate synthase (EC 4.3.2.10). Genes: hisF (G6034_09470, A0A7Y7LYN4)
  5-[(5-phospho-1-deoxy-D-ribulos-1-ylimino)methylamino]-1-(5-phospho-beta-D-ribosyl)imidazole-4-carboxamide + L-glutamine = D-erythro-1-(imidazol-4-yl)glycerol 3-phosphate + 5-amino-1-(5-phospho-beta-D-ribosyl)imidazole-4-carboxamide + L-glutamate + H(+) [RHEA:24793]
Step 5 of 9: imidazole glycerol-phosphate synthase (EC 4.3.2.10); glutaminase (EC 3.5.1.2). Genes: hisH (G6034_09930, A0A7Y7IGT1)
  5-[(5-phospho-1-deoxy-D-ribulos-1-ylimino)methylamino]-1-(5-phospho-beta-D-ribosyl)imidazole-4-carboxamide + L-glutamine = D-erythro-1-(imidazol-4-yl)glycerol 3-phosphate + 5-amino-1-(5-phospho-beta-D-ribosyl)imidazole-4-carboxamide + L-glutamate + H(+) [RHEA:24793]
  L-glutamine + H2O = L-glutamate + NH4(+) [RHEA:15889]
Step 6 of 9: imidazoleglycerol-phosphate dehydratase (EC 4.2.1.19). Genes: hisB (G6034_09925, A0A7Y7IGT7)
  D-erythro-1-(imidazol-4-yl)glycerol 3-phosphate = 3-(imidazol-4-yl)-2-oxopropyl phosphate + H2O [RHEA:11040]
Step 7 of 9: histidinol-phosphate transaminase (EC 2.6.1.9). Genes: hisC (G6034_09920, A0A7Y7IGX8)
  L-histidinol phosphate + 2-oxoglutarate = 3-(imidazol-4-yl)-2-oxopropyl phosphate + L-glutamate [RHEA:23744]
Step 8 of 9: histidinol-phosphatase (EC 3.1.3.15). Genes: hisN (G6034_04195, A0A7Y7LZ08)
  L-histidinol phosphate + H2O = L-histidinol + phosphate [RHEA:14465]
Step 9 of 9: histidinol dehydrogenase (EC 1.1.1.23). Genes: hisD (G6034_10910, A0A7Y7IIE3)
  L-histidinol + 2 NAD(+) + H2O = L-histidine + 2 NADH + 3 H(+) [RHEA:20641]
